Citric Acid Cycle in Mycoplasma feriruminatoris G5847
Subsystem of EMBL GEMs Mycoplasma feriruminatoris G5847, a genome-scale metabolic model of Mycoplasma feriruminatoris G5847. It holds 4 reactions.
The model file names no subsystems; reactions are grouped by the subsystem or pathway that their identifiers have in BiGG, VMH, KEGG or MetaCyc, so a group may be only a fragment of its pathway.

- Coenzyme A + S Succinyldihydrolipoamide => Succinyl-CoA + Dihydrolipoamide in the cytosol. Oxoglutarate dehydrogenase (dihydrolipoamide S-succinyltransferase) (EC 2.3.1.61), no gene assigned.
- ATP + Coenzyme A + Succinate <=> ADP + Phosphate + Succinyl-CoA in the cytosol. Succinyl-CoA synthetase (ADP-forming) (EC 6.2.1.5), no gene assigned.
- 2-Oxoglutarate + Coenzyme A + Ferredoxin (oxidized form 4:2) => CO2 + H+ + Succinyl-CoA + Ferredoxin (reduced form 4:2) in the cytosol. Ferredoxin oxidoreductase, no gene assigned.
- Flavin adenine dinucleotide reduced + Fumarate => Flavin adenine dinucleotide oxidized + Succinate in the cytosol. Succinate dehydrogenase (EC 1.3.5.1), no gene assigned.